One subsystem of Gut microbiome atlas model msp_1548, a genome-scale metabolic model of unclassified Fournierella (metagenomic species pangenome msp_1548): 12 reactions.
The model file names no subsystems; reactions are grouped by the subsystem or pathway that their identifiers have in BiGG, VMH, KEGG or MetaCyc, so a group may be only a fragment of its pathway.

- Ribose 1-phosphate ⇌ ribose-5-phosphate in the cytosol. D-Ribose 1,5-phosphomutase (EC 5.4.2.2, 5.4.2.7), no gene assigned.
- ATP + ribose-5-phosphate → AMP + PRPP in the cytosol. ATP:D-ribose-5-phosphate pyrophosphotransferase (EC 2.7.6.1), no gene assigned.
- ribose-5-phosphate ⇌ D-Ribulose5-phosphate in the cytosol. D-Ribose-5-phosphate ketol-isomerase (EC 5.3.1.6), no gene assigned.
- NADPH + H+ + 2-Dehydro-D-gluconate → NADP + GLCN in the cytosol. D-gluconate:NADP+ oxidoreductase (EC 1.1.1.215), no gene assigned.
- GLCN → H2O + 2-keto-3-deoxygluconate in the cytosol. D-gluconate hydro-lyase (EC 4.2.1.39), no gene assigned.
- ATP + 2-keto-3-deoxygluconate → ADP + 2-Keto-3-deoxy-6-phosphogluconate in the cytosol. ATP:2-dehydro-3-deoxy-D-gluconate 6-phosphotransferase (EC 2.7.1.45), no gene assigned.
- 2-Keto-3-deoxy-6-phosphogluconate ⇌ Pyruvate + Glyceraldehyde3-phosphate in the cytosol. 2-dehydro-3-deoxy-D-gluconate-6-phosphate (EC 4.1.2.14), no gene assigned.
- deoxyribose-5-phosphate ⇌ Acetaldehyde + Glyceraldehyde3-phosphate in the cytosol. 2-Deoxy-D-ribose-5-phosphate acetaldehyde-lyase (EC 4.1.2.4), no gene assigned.
- Glyceraldehyde3-phosphate + Sedoheptulose7-phosphate → ribose-5-phosphate + D-Xylulose5-phosphate in the cytosol. Sedoheptulose-7-phosphate:D-glyceraldehyde-3-phosphate (EC 2.2.1.1), no gene assigned.
- Glyceraldehyde3-phosphate + Sedoheptulose7-phosphate ⇌ D-fructose-6-phosphate + D-Erythrose4-phosphate in the cytosol. Sedoheptulose-7-phosphate:D-glyceraldehyde-3-phosphate (EC 2.2.1.2), no gene assigned.
- deoxyribose-1-phosphate ⇌ deoxyribose-5-phosphate in the cytosol. 2-Deoxy-D-ribose 1-phosphate 1,5-phosphomutase (EC 5.4.2.7), no gene assigned.
- ATP + Glycerate → ADP + 2-Phospho-D-glycerate in the cytosol. glycerate kinase (EC 2.7.1.31), no gene assigned.

Subsystem: Pentose phosphate pathway